Methionine salvage pathway

Organism: Solanum lycopersicum
Source: Plant Reactome R-SLY-1119624; GO: L-methionine salvage (GO:0071267)

Inferred computationally, by protein orthology, from the curated rice pathway; names of forms and residue numbers follow that pathway's proteins.

Parent pathway: Amino acid metabolism

Steps, following the curated links (steps without a link are placed after those that make their inputs):

(1) 1-aminocyclopropane-1-carboxylate synthase
AdoMet → 5'-methylthioadenosine + 1-aminocyclopropane-1-carboxylate
Location: cytosol
Catalyst: aminocyclopropane carboxylate synthetase, 1-aminocyclopropane-1-carboxylate synthase activity (EC 4.4.1.14)
Where:
  AdoMet = S-adenosyl-L-methionine zwitterion
  5'-methylthioadenosine = 5'-S-methyl-5'-thioadenosine
  1-aminocyclopropane-1-carboxylate = 1-aminocyclopropanecarboxylic acid
  aminocyclopropane carboxylate synthetase = any of Homologues of aminocyclopropane carboxylate synthase (LOC_OS04G48850.1), Homologues of aminocyclopropane carboxylase synthase (LOC_OS01G09700.1), Homologues of aminocyclopropane carboxylase synthase (LOC_OS03G51740.1)
  Homologues of aminocyclopropane carboxylate synthase (LOC_OS04G48850.1) = any of ACS2, ACS4
  Homologues of aminocyclopropane carboxylase synthase (LOC_OS01G09700.1) = any of LOC101267421, ACC
  Homologues of aminocyclopropane carboxylase synthase (LOC_OS03G51740.1) = any of LOC112940919, ACS5, ACS8, ACS3
Leads to: step 2
Leads on, in another pathway, to: 1-aminocyclopropane-1-carboxylate oxidase (in Ethylene biosynthesis from methionine)

(2) Methylthioadenosine nucleosidase
5'-methylthioadenosine + H2O → 5-methylthioribose + Ade
Location: cytosol
Catalyst: LOC101256428, methylthioadenosine nucleosidase activity (EC 3.2.2.16)
Where:
  5-methylthioribose = S-methyl-5-thio-D-ribose
  Ade = adenine

(3) 5-methylthioribose-1-phosphate isomerase
5-methylthioribose-1-phosphate → 5-methylthioribulose-1-phosphate
Location: cytosol
Catalyst: LOC101266846, S-methyl-5-thioribose-1-phosphate isomerase activity (EC 5.3.1.23)
Where:
  5-methylthioribose-1-phosphate = S-methyl-5-thio-alpha-D-ribose 1-phosphate
  5-methylthioribulose-1-phosphate = S-methyl-5-thio-D-ribulose 1-phosphate

Members (10): ACC, ACS2, ACS3, ACS4, ACS5, ACS8, LOC101256428, LOC101266846, LOC101267421, LOC112940919